Organism: Mus musculus (translated from human by orthology)
Modification: phosphorylation
Evidence: text mining, prediction, high-throughput screens or automatic expansion of pathway diagrams; not curated as such by hand; the effect may be indirect

Proteins and sites reported downstream:
Cftr: Ser732 [Sparser; PMID 26079370]
Dpysl2: Thr555 [Sparser; PMID 29066950]
Ezr: Thr567 [Sparser; PMID 33290840]
Mitf: Ser73 [Sparser; PMID 21749389]; Ser180 [Sparser; PMID 21749389]
Ptk2: Tyr576 [Sparser; PMID 21925517, 25862132]; Tyr607 [Sparser; PMID 21925517, 25862132]
Pxn: Tyr31 [Sparser; PMID 30360778]; Tyr118 [Sparser; PMID 30360778]
Vim: Ser72 [Sparser; PMID 25908861]

Upstream protein: Mbtps1
Protein name: Membrane-bound transcription factor site-1 protease